Organism: Maribacter arcticus. Proteins placed by automatic annotation (unreviewed entries).

Sub-pathway: adenosylcobalamin from cob(II)yrinate a,c-diamide
Step 2 of 7: corrinoid adenosyltransferase (EC 2.5.1.17). Genes: SAMN05660866_00488 (A0A1T4ZYC0)
  2 cob(II)yrinate a,c diamide + reduced [electron-transfer flavoprotein] + 2 ATP = 2 adenosylcob(III)yrinate a,c-diamide + 2 triphosphate + oxidized [electron-transfer flavoprotein] + 3 H(+) [RHEA:11528]
  2 cob(II)alamin + reduced [electron-transfer flavoprotein] + 2 ATP = 2 adenosylcob(III)alamin + 2 triphosphate + oxidized [electron-transfer flavoprotein] + 3 H(+) [RHEA:28671]

Pathway: adenosylcobalamin biosynthesis (cofactor biosynthesis) in Maribacter arcticus.
